MapMan bin: Multi-process regulation > G-protein-dependent signalling > heterotrimeric G-protein complex
Species: Asparagus officinalis
Database: MapMan bin assignment (PLAZA 5.0)
Identifier: 27.9.2
Parent bin: Multi-process regulation > G-protein-dependent signalling
Child terms with annotated genes: Multi-process regulation > G-protein-dependent signalling > heterotrimeric G-protein complex > canonical component alpha (GPA) (1); Multi-process regulation > G-protein-dependent signalling > heterotrimeric G-protein complex > non-canonical component alpha (XLG) (3); Multi-process regulation > G-protein-dependent signalling > heterotrimeric G-protein complex > component beta (3); Multi-process regulation > G-protein-dependent signalling > heterotrimeric G-protein complex > component gamma (1)

Multi-process regulation > G-protein-dependent signalling > heterotrimeric G-protein complex > canonical component alpha (GPA) (1):
evm.TU.AsparagusV1_07.3645.V1.1

Multi-process regulation > G-protein-dependent signalling > heterotrimeric G-protein complex > non-canonical component alpha (XLG) (3):
evm.TU.AsparagusV1_07.3083.V1.1 evm.TU.AsparagusV1_08.128.V1.1 evm.TU.AsparagusV1_03.2304.V1.1

Multi-process regulation > G-protein-dependent signalling > heterotrimeric G-protein complex > component beta (3):
evm.TU.AsparagusV1_07.3155.V1.1, evm.TU.AsparagusV1_03.682.V1.1, evm.TU.AsparagusV1_Unassigned.814.V1.1

Multi-process regulation > G-protein-dependent signalling > heterotrimeric G-protein complex > component gamma (1):
- evm.TU.AsparagusV1_03.573.V1.1
